# Protein homeostasis > ubiquitin-proteasome system > 26S proteasome > 19S regulatory particle > ATPase components > regulatory component RPT2

Organism: Tarenaya hassleriana
Source: MapMan bin assignment (PLAZA 5.0)

Genes assigned to this bin (3):
- THA.LOC104804026
- THA.LOC104820054
- THA.LOC104814549

Identifier: 19.2.5.2.1.2
Parent bin: Protein homeostasis > ubiquitin-proteasome system > 26S proteasome > 19S regulatory particle > ATPase components
